L-asparagine biosynthesis in Myroides guanonis

Class: Amino-acid biosynthesis. Proteins placed by automatic annotation (unreviewed entries).

Sub-pathway: L-asparagine from L-aspartate (ammonia route)
Step 1 of 1: aspartate--ammonia ligase (EC 6.3.1.1). Genes: asnA (SAMN04487893_10165, A0A1I3KUB3)
  L-aspartate + NH4(+) + ATP = L-asparagine + AMP + diphosphate + H(+) [RHEA:11372]
